Vesicle trafficking > anterograde trafficking > Coat protein II (COPII) coatomer machinery > regulatory protein (GOT1)
Physcomitrium patens, MapMan bin assignment (MapMan store resource 542)

Identifier: 22.1.1.3
Parent bin: Vesicle trafficking > anterograde trafficking > Coat protein II (COPII) coatomer machinery

Genes assigned to this bin (1):
- pp3c13_2220v3.1
